Organism: Chitinophaga cymbidii. Proteins placed by automatic annotation (unreviewed entries).

Sub-pathway: L-histidine from 5-phospho-alpha-D-ribose 1-diphosphate
Step 1 of 9: ATP phosphoribosyltransferase (EC 2.4.2.17). Genes: hisG (CCY01nite_26450, A0A512RKZ9)
  1-(5-phospho-beta-D-ribosyl)-ATP + diphosphate = 5-phospho-alpha-D-ribose 1-diphosphate + ATP [RHEA:18473]
Step 3 of 9: phosphoribosyl-AMP cyclohydrolase (EC 3.5.4.19); phosphoribosyl-ATP diphosphatase (EC 3.6.1.31). Genes: hisI (CCY01nite_26590, A0A512RL28)
  1-(5-phospho-beta-D-ribosyl)-5'-AMP + H2O = 1-(5-phospho-beta-D-ribosyl)-5-[(5-phospho-beta-D-ribosylamino)methylideneamino]imidazole-4-carboxamide [RHEA:20049]
  1-(5-phospho-beta-D-ribosyl)-ATP + H2O = 1-(5-phospho-beta-D-ribosyl)-5'-AMP + diphosphate + H(+) [RHEA:22828]
Step 4 of 9: 1-(5-phosphoribosyl)-5-[(5-phosphoribosylamino)methylideneamino]imidazole-4-carboxamide isomerase (EC 5.3.1.16). Genes: hisA (CCY01nite_26570, A0A512RL13)
  1-(5-phospho-beta-D-ribosyl)-5-[(5-phospho-beta-D-ribosylamino)methylideneamino]imidazole-4-carboxamide = 5-[(5-phospho-1-deoxy-D-ribulos-1-ylimino)methylamino]-1-(5-phospho-beta-D-ribosyl)imidazole-4-carboxamide [RHEA:15469]
Step 5 of 9: imidazole glycerol-phosphate synthase (EC 4.3.2.10). Genes: hisF (CCY01nite_26580, A0A512RL19)
  5-[(5-phospho-1-deoxy-D-ribulos-1-ylimino)methylamino]-1-(5-phospho-beta-D-ribosyl)imidazole-4-carboxamide + L-glutamine = D-erythro-1-(imidazol-4-yl)glycerol 3-phosphate + 5-amino-1-(5-phospho-beta-D-ribosyl)imidazole-4-carboxamide + L-glutamate + H(+) [RHEA:24793]
Step 5 of 9: imidazole glycerol-phosphate synthase (EC 4.3.2.10); glutaminase (EC 3.5.1.2). Genes: hisH (CCY01nite_26560, A0A512RL23)
  5-[(5-phospho-1-deoxy-D-ribulos-1-ylimino)methylamino]-1-(5-phospho-beta-D-ribosyl)imidazole-4-carboxamide + L-glutamine = D-erythro-1-(imidazol-4-yl)glycerol 3-phosphate + 5-amino-1-(5-phospho-beta-D-ribosyl)imidazole-4-carboxamide + L-glutamate + H(+) [RHEA:24793]
  L-glutamine + H2O = L-glutamate + NH4(+) [RHEA:15889]
Step 6 of 9: imidazoleglycerol-phosphate dehydratase (EC 4.2.1.19); histidinol-phosphatase (EC 3.1.3.15). Genes: hisB (CCY01nite_26480, A0A512RL08)
  D-erythro-1-(imidazol-4-yl)glycerol 3-phosphate = 3-(imidazol-4-yl)-2-oxopropyl phosphate + H2O [RHEA:11040]
  L-histidinol phosphate + H2O = L-histidinol + phosphate [RHEA:14465]
Step 7 of 9: histidinol-phosphate transaminase (EC 2.6.1.9). Genes: hisC (CCY01nite_26470, A0A512RKZ8)
  L-histidinol phosphate + 2-oxoglutarate = 3-(imidazol-4-yl)-2-oxopropyl phosphate + L-glutamate [RHEA:23744]
Step 9 of 9: histidinol dehydrogenase (EC 1.1.1.23). Genes: hisD_1 (CCY01nite_26460, A0A512RL09)
  L-histidinol + 2 NAD(+) + H2O = L-histidine + 2 NADH + 3 H(+) [RHEA:20641]

Pathway: L-histidine biosynthesis (amino-acid biosynthesis) in Chitinophaga cymbidii.
